Organism: Termitidicoccus mucosus. Proteins placed by automatic annotation (unreviewed entries).

Sub-pathway: L-glutamate 5-semialdehyde from L-glutamate
Step 1 of 2: glutamate 5-kinase (EC 2.7.2.11). Genes: proB (AW736_24660, A0A178ID50)
  L-glutamate + ATP = L-glutamyl 5-phosphate + ADP [RHEA:14877]
Step 2 of 2: glutamate-5-semialdehyde dehydrogenase (EC 1.2.1.41). Genes: proA (AW736_20050, A0A178ICY9)
  L-glutamate 5-semialdehyde + phosphate + NADP(+) = L-glutamyl 5-phosphate + NADPH + H(+) [RHEA:19541]

Sub-pathway: L-proline from L-glutamate 5-semialdehyde
Step 1 of 1: pyrroline-5-carboxylate reductase (EC 1.5.1.2). Genes: proC (AW736_12910, A0A178IJP7)
  L-proline + NAD(+) = (S)-1-pyrroline-5-carboxylate + NADH + 2 H(+) [RHEA:14105]
  L-proline + NADP(+) = (S)-1-pyrroline-5-carboxylate + NADPH + 2 H(+) [RHEA:14109]

Pathway: L-proline biosynthesis (amino-acid biosynthesis) in Termitidicoccus mucosus.
